# Protein modification > phosphorylation > TKL protein kinase superfamily > protein kinase (LRR-IV)

Organism: Erigeron canadensis
Source: MapMan bin assignment (PLAZA 5.0)

Genes assigned to this bin (3):
- ECA238G0301
- ECA240G0666
- ECA246G0180

Identifier: 18.4.1.4
Parent bin: Protein modification > phosphorylation > TKL protein kinase superfamily
